Exchange and demand reactions in Methyloprofundus sedimenti WF1
Subsystem of EMBL GEMs Methyloprofundus sedimenti WF1, a genome-scale metabolic model of Methyloprofundus sedimenti WF1. It holds 101 reactions.

Boundary reactions, extracellular space, both ways: H2O; H+; Bicarbonate; 2-Phosphoglycolate; L-Leucine; 4-Hydroxybenzaldehyde; L-Alanine; Chloride; Acetaldehyde; Acetate; Choline; Phosphate; Ammonium; L-Malate; L-Asparagine; D-Alanine; Fe3+; L-Aspartate; Arsenite; Arsenate; Potassium; L-Proline; Methanol; Butyrate (n-C4:0); Benzaldehyde; Benzoate; Calcium; Choline sulfate; Magnesium; Mn2+; Co2+; Zinc; Succinate; Formate; Oxalate; CO2; Core oligosaccharide lipid A; Cu2+; Cu+; Cyanate; O2; L-Glutamate; Dodecanoate (n-C12:0); Dimethyl sulfide; Dimethyl sulfoxide; Hexadecanoate (n-C16:0); Hexadecenoate (n-C16:1); Octadecanoate (n-C18:0); Octadecenoate (n-C18:1); Tetradecanoate (n-C14:0); Ethanol; H2; Fe2+; Fumarate; Reduced glutathione; D-Glucuronate; D-Glyceraldehyde; Glycerol; 4-Amino-4-deoxy-L-arabinose modified core oligosaccharide lipid A (G. metallireducens, variant 2); Guanine; Hydrogen sulfide; 4-Hydroxyphenylacetate; Hypoxanthine; L-Isoleucine; Myo-Inositol; KDO(2)-lipid IV(A); KDO(2)-lipid (A); L-Lactate; Maltohexaose; Molybdate; NMN; Nitrite; N Ribosylnicotinamide C11H15N2O5; Nitrate; Nitric oxide; (O16 antigen)x4 core oligosaccharide lipid A; Undecaprenyl diphosphate galactose-rhamnose-mannose-abequose-acetyl; Propionate (n-C3:0); Phenylpropanoate; L-Prolinylglycine; Putrescine; Pyruvate; Sulfate; L-Valine; Spermidine; Urea; Salmochelin-S4-Fe-III; Salmochelin-S4; Sulfur; D-tartrate; Toluene; Tetradecenoate (n-C14:1); Xanthosine.

Boundary reactions, cytosol, leaves the system: 2-Octaprenyl-6-hydroxyphenol; P-Cresol; 4-Hydroxy-benzyl alcohol; 5'-deoxyribose; Bis-molybdopterin guanine dinucleotide; Heme O; Lipoate (protein bound); Siroheme.